beta-Lactam resistance - Bacillus mobilis
KEGG pathway bmob01501
Organism: Bacillus mobilis (Prokaryotes > Bacteria > Bacilli > Bacillus)
The steps and any description are KEGG's general ones. This genome's genes are matched to them by orthology.
Class: Human Diseases > Drug resistance: antimicrobial

The beta-lactam antibiotics are the most widely used group of antibiotics, which exert their effect by interfering with the structural crosslinking of peptidoglycans in bacterial cell walls. Over the past decades, a rapid increase in the number of beta-lactam-resistant clinical isolates is observed. Bacterial resistance to beta-lactam antibiotics can be achieved by any of the following strategies: producing inactivating enzymes called beta-lactamases, altering the beta-lactam targets of penicillin-binding proteins (PBPs), reducing transport of beta-lactams into the periplasmic space via changes in porins, and using the mechanisms for exclusion of beta-lactams by way of efflux pumps. Resistance may result from intrinsic properties of organisms, through gene mutations, and through plasmid- and transposon-specified genes.

Interactions and regulation (reference wiring, genes placed by orthology)
Key: -> activation, -| inhibition, => induced expression, =| repressed expression, --- binding, -+- dissociation, ..> indirect effect, -/- lost interaction, ... state change.
bla -| beta-Lactam antibiotics
beta-Lactam antibiotics -| MLA2C4_08145 [mrcA]/MLA2C4_12090 [mrcA]; MLA2C4_05700 [pbp2A]/MLA2C4_07675 [pbp2A]; MLA2C4_09930 [abcA]
beta-Lactam antibiotics -> MLA2C4_01100 [oppA] group (MLA2C4_01100 [oppA], MLA2C4_01125 [oppA], MLA2C4_06215 [oppA], MLA2C4_09345 [oppA], MLA2C4_09545 [oppA], MLA2C4_10330 [oppA], MLA2C4_15070 [oppA], MLA2C4_18600 [oppA], MLA2C4_18605 [oppA], MLA2C4_06220 [oppB], MLA2C4_06225 [oppC], MLA2C4_06230 [oppD], MLA2C4_06235 [oppF]) (indirect effect)
beta-Lactam antibiotics -> MLA2C4_05745 [blaR1]
MLA2C4_05745 [blaR1] -| MLA2C4_05740 [blaI]
MLA2C4_05740 [blaI] =| bla
bla2 -| beta-Lactam antibiotics

Genes
MLA2C4_01100: peptide ABC transporter substrate-binding protein [K15580]
MLA2C4_01125: peptide ABC transporter substrate-binding protein [K15580]
MLA2C4_06215: peptide ABC transporter substrate-binding protein [K15580]
MLA2C4_09345: peptide ABC transporter substrate-binding protein [K15580]
MLA2C4_09545: peptide ABC transporter substrate-binding protein [K15580]
MLA2C4_10330: peptide ABC transporter substrate-binding protein [K15580]
MLA2C4_15070: peptide ABC transporter substrate-binding protein [K15580]
MLA2C4_18600: peptide ABC transporter substrate-binding protein [K15580]
MLA2C4_18605: peptide ABC transporter substrate-binding protein [K15580]
MLA2C4_06220: ABC transporter permease [K15581]
MLA2C4_06225: ABC transporter permease [K15582]
MLA2C4_06230: ABC transporter ATP-binding protein [K15583]
MLA2C4_06235: ABC transporter ATP-binding protein [K10823]
MLA2C4_05745: methicillin resistance protein [K02172]
MLA2C4_05740: BlaI/MecI/CopY family transcriptional regulator [K02171]
bla (MLA2C4_04900): class A beta-lactamase [K17836; EC 3.5.2.6]
bla (MLA2C4_13355): class A beta-lactamase Bla1 [K17836; EC 3.5.2.6]
bla (MLA2C4_14445): class A beta-lactamase [K17836; EC 3.5.2.6]
MLA2C4_09930: ABC transporter ATP-binding protein [K18104; EC 7.6.2.2]
MLA2C4_08145: PBP1A family penicillin-binding protein [K05366; EC 2.4.99.28, 3.4.16.4]
MLA2C4_12090: PBP1A family penicillin-binding protein [K05366; EC 2.4.99.28, 3.4.16.4]
MLA2C4_05700: PBP1A family penicillin-binding protein [K12555; EC 2.4.99.28, 3.4.16.4]
MLA2C4_07675: PBP1A family penicillin-binding protein [K12555; EC 2.4.99.28, 3.4.16.4]
bla2 (MLA2C4_17920): BcII family subclass B1 metallo-beta-lactamase [K17837; EC 3.5.2.6]

Modules complete in this genome
beta-Lactam resistance, Bla system (M00627)
